(R)-pantothenate biosynthesis in Chitinophaga rupis

Class: Cofactor biosynthesis. Proteins placed by automatic annotation (unreviewed entries).

Sub-pathway: (R)-pantoate from 3-methyl-2-oxobutanoate
Step 1 of 2: 3-methyl-2-oxobutanoate hydroxymethyltransferase (EC 2.1.2.11). Genes: panB (SAMN04488505_105358, A0A1H8AB53)
  (6R)-5,10-methylene-5,6,7,8-tetrahydrofolate + 3-methyl-2-oxobutanoate + H2O = 2-dehydropantoate + (6S)-5,6,7,8-tetrahydrofolate [RHEA:11824]

Sub-pathway: beta-alanine from L-aspartate
Step 1 of 1: aspartate 1-decarboxylase (EC 4.1.1.11). Genes: panD (SAMN04488505_105362, A0A1H8ABK8), panD (SAMN04488505_11522, A0A1H8KFN1)
  L-aspartate + H(+) = beta-alanine + CO2 [RHEA:19497]

Sub-pathway: (R)-pantothenate from (R)-pantoate and beta-alanine
Step 1 of 1: pantoate--beta-alanine ligase (AMP-forming) (EC 6.3.2.1). Genes: panC (SAMN04488505_105363, A0A1H8A9L3)
  (R)-pantoate + beta-alanine + ATP = (R)-pantothenate + AMP + diphosphate + H(+) [RHEA:10912]
